# Predicted complex KIF18A-LMTK2-PPP1R8-ZFYVE16
Organism: Homo sapiens
Complex Portal accession: CPX-15575

Components:
- PPP1R8 (Nuclear inhibitor of protein phosphatase 1, UniProt Q12972)
- ZFYVE16 (Zinc finger FYVE domain-containing protein 16, UniProt Q7Z3T8)
- LMTK2 (Serine/threonine-protein kinase LMTK2, UniProt Q8IWU2)
- KIF18A (Kinesin-like protein KIF18A, UniProt Q8NI77)

hu.MAP: huMAP3_03508.1
Evidence: machine learning method evidence used in automatic assertion (ECO:0008004)